Pathway: Phosphotransferase system (PTS) - Spongiibacter nanhainus
KEGG pathway snan02060
Organism: Spongiibacter nanhainus (Prokaryotes > Bacteria > other Gammaproteobacteria > Spongiibacter)
Genes are placed on KEGG's reference pathway by orthology. The organism may not use every step.
Only part of this genome's gene assignments is listed here.
Class: Environmental Information Processing > Membrane transport

The phosphoenolpyruvate (PEP)-dependent phosphotransferase system (PTS) is a major mechanism used by bacteria for uptake of carbohydrates, particularly hexoses, hexitols, and disaccharides, where the source of energy is from PEP. The PTS consists of two general components, enzyme I (EI) and histidine phosphocarrier protein (HPr), and of membrane-bound sugar specific permeases (enzymes II). Each enzyme II (EII) complex consists of one or two hydrophobic integral membrane domains (domains C and D) and two hydrophilic domains (domains A and B). EII complexes may exist as distinct proteins or as a single multidomain protein. The PTS catalyzes the uptake of carbohydrates and their conversion into their respective phosphoesters during transport. There are four successive phosphoryl transfers in the PTS. Initial autophosphorylation of EI, using PEP as a substrate, is followed by transfer of the phosphoryl group from EI to HPr. EIIA catalyzes the self-phosphoryl transfer from HPr after which the phosphoryl group is transferred to histidine or cysteine residues of EIIB. The sugar is transported through the membrane-bound EIIC and is phosphorylated by the appropriate sugar-specific EIIB.

Interactions and regulation (reference wiring, genes placed by orthology)
  ptsP activates I6N98_04035 [ptsO] by phosphorylation.
  I6N98_04035 [ptsO] activates I6N98_04045 [ptsN] by phosphorylation.
  Nitrogen is linked to I6N98_04045 [ptsN] (relation type not given).

Genes
  I6N98_04045: PTS sugar transporter subunit IIA [K02806; EC 2.7.1.-]
  ptsP (I6N98_17155): phosphoenolpyruvate--protein phosphotransferase [K08484; EC 2.7.3.9]
  I6N98_04035: HPr family phosphocarrier protein [K08485]
